Organism: Oropetium thomaeum
Source: MapMan bin assignment (PLAZA 5.0)

Genes assigned to this bin (1):
- Ot_Chr4_g07724

MapMan bin: Cellular respiration > oxidative phosphorylation > NADH dehydrogenase complex > module Q (electron output) > component NQO9/TYKY
Identifier: 2.4.1.2.4
Parent bin: Cellular respiration > oxidative phosphorylation > NADH dehydrogenase complex > module Q (electron output)
